# Cyanoamino acid metabolism - Chitinibacter fontanus
KEGG pathway cfon00460
Organism: Chitinibacter fontanus (Prokaryotes > Bacteria > Betaproteobacteria > Chitinibacter)
The steps and any description are KEGG's general ones. This genome's genes are matched to them by orthology.
Only part of this genome's gene assignments is listed here.
Class: Metabolism > Metabolism of other amino acids

Reactions:
  L-Asparagine => L-Aspartate. L-Asparagine + H2O <=> L-Aspartate + Ammonia (R00485, EC 3.5.1.1). Catalysed by L-asparaginase: HZU75_11340.
  Glycine <=> L-Serine. 5,10-Methylenetetrahydrofolate + Glycine + H2O <=> Tetrahydrofolate + L-Serine (R00945, EC 2.1.2.1). Catalysed by glycine hydroxymethyltransferase: HZU75_16735.
